# Pantothenate and CoA biosynthesis - Aerococcus urinae
KEGG pathway aun00770
Organism: Aerococcus urinae (Prokaryotes > Bacteria > Bacilli > Aerococcus)
The steps and any description are KEGG's general ones. This genome's genes are matched to them by orthology.
Only part of this genome's gene assignments is listed here.
Class: Metabolism > Metabolism of cofactors and vitamins

Coenzyme A biosynthesis, pantothenate => CoA (module M00120, complete in this genome):
1. Pantothenate => D-4'-Phosphopantothenate. ATP + Pantothenate <=> ADP + D-4'-Phosphopantothenate (R03018, EC 2.7.1.33). Catalysed by type I pantothenate kinase: AWM73_03730.
2. D-4'-Phosphopantothenate => (R)-4'-Phosphopantothenoyl-L-cysteine. CTP + D-4'-Phosphopantothenate + L-Cysteine <=> CMP + Diphosphate + (R)-4'-Phosphopantothenoyl-L-cysteine (R04231, EC 6.3.2.5). Catalysed by phosphopantothenoylcysteine decarboxylase / phosphopantothenate---cysteine ligase: AWM73_01920.
3. (R)-4'-Phosphopantothenoyl-L-cysteine => Pantetheine 4'-phosphate. (R)-4'-Phosphopantothenoyl-L-cysteine <=> Pantetheine 4'-phosphate + CO2 (R03269, EC 4.1.1.36). Catalysed by phosphopantothenoylcysteine decarboxylase / phosphopantothenate---cysteine ligase: AWM73_01920.
4. Pantetheine 4'-phosphate <=> Dephospho-CoA. ATP + Pantetheine 4'-phosphate <=> Diphosphate + Dephospho-CoA (R03035, EC 2.7.7.3). Catalysed by pantetheine-phosphate adenylyltransferase: coaD (AWM73_01700).
5. Dephospho-CoA => CoA. ATP + Dephospho-CoA <=> ADP + CoA (R00130, EC 2.7.1.24). Catalysed by dephospho-CoA kinase: AWM73_02510.

Further reactions:
  2-Dehydropantoate <=> (R)-Pantoate. (R)-Pantoate + NADP+ <=> 2-Dehydropantoate + NADPH + H+ (R02472, EC 1.1.1.169). Catalysed by 2-dehydropantoate 2-reductase: AWM73_07355.
  L-Valine <=> 3-Methyl-2-oxobutanoic acid. L-Valine + 2-Oxoglutarate <=> 3-Methyl-2-oxobutanoic acid + L-Glutamate (R01214, EC 2.6.1.42). Catalysed by branched-chain amino acid aminotransferase: AWM73_08440.
  3-Aminopropanal => beta-Alanine. 3-Aminopropanal + NAD+ + H2O <=> beta-Alanine + NADH + H+ (R00904, EC 1.2.1.3). Catalysed by aldehyde dehydrogenase (NAD+): AWM73_00945, AWM73_04225.
  CoA + Apo-[acyl-carrier protein] => Acyl-carrier protein + Adenosine 3',5'-bisphosphate. CoA + Apo-[acyl-carrier protein] <=> Adenosine 3',5'-bisphosphate + Acyl-carrier protein (R01625, EC 2.7.8.7). Catalysed by holo-[acyl-carrier protein] synthase: AWM73_07200.
  Pantetheine => Pantetheine 4'-phosphate. ATP + Pantetheine <=> ADP + Pantetheine 4'-phosphate (R02971, EC 2.7.1.33). Catalysed by type I pantothenate kinase: AWM73_03730.
  N-((R)-Pantothenoyl)-L-cysteine => (R)-4'-Phosphopantothenoyl-L-cysteine. ATP + N-((R)-Pantothenoyl)-L-cysteine <=> ADP + (R)-4'-Phosphopantothenoyl-L-cysteine (R04391, EC 2.7.1.33). Catalysed by type I pantothenate kinase: AWM73_03730.

Modules complete in this genome:
  Coenzyme A biosynthesis, pantothenate => CoA (M00120)
